AMP biosynthesis via salvage pathway in Treponema saccharophilum DSM 2985

Class: Purine metabolism. Proteins placed by automatic annotation (unreviewed entries).

Sub-pathway: AMP from ADP
Step 1 of 1: adenylate kinase (EC 2.7.4.3). Genes: adk (TresaDRAFT_2409, H7EIV3)
  AMP + ATP = 2 ADP [RHEA:12973]

Sub-pathway: AMP from adenine
Step 1 of 1: adenine phosphoribosyltransferase (EC 2.4.2.7). Genes: apt (TresaDRAFT_2060, H7EIW1)
  AMP + diphosphate = 5-phospho-alpha-D-ribose 1-diphosphate + adenine [RHEA:16609]
